MapMan bin: Redox homeostasis > thiol-based redox regulation > thioredoxin reductase activities
Species: Solanum lycopersicum
Database: MapMan bin assignment (PLAZA 5.0)
Identifier: 10.4.1
Parent bin: Redox homeostasis > thiol-based redox regulation
Child terms with annotated genes: Redox homeostasis > thiol-based redox regulation > thioredoxin reductase activities > NADPH-dependent thioredoxin reductase (4); Redox homeostasis > thiol-based redox regulation > thioredoxin reductase activities > ferredoxin-dependent thioredoxin reductase (FTR) complex (2)

Redox homeostasis > thiol-based redox regulation > thioredoxin reductase activities > NADPH-dependent thioredoxin reductase (4):
LOC101266017, LOC101268054, Solyc03g032000.4, LOC101254347

Redox homeostasis > thiol-based redox regulation > thioredoxin reductase activities > ferredoxin-dependent thioredoxin reductase (FTR) complex (2):
- LOC101251324 (ferredoxin-thioredoxin reductase, variable chain)
- LOC101268336 (ferredoxin-thioredoxin reductase catalytic chain, chloroplastic)
